Drug metabolism - other enzymes - Schinkia acidoalkalinis CFF1
KEGG pathway sacl00983
Organism: Schinkia acidoalkalinis CFF1
The steps and any description are KEGG's general ones. This genome's genes are matched to them by orthology.
Only part of this genome's gene assignments is listed here.
Class: Metabolism > Xenobiotics biodegradation and metabolism

Reactions:
* 5-Fluorouridine => 5-Fluorouridine monophosphate. 5-Fluorouridine + ATP <=> 5-Fluorouridine monophosphate + ADP (R08232, EC 2.7.1.48). Catalysed by uridine kinase: udk (ACNQFZ_16475).
* 6-Methylmercaptopurine => 6-Methylthiopurine 5'-monophosphate ribonucleotide. 6-Methylmercaptopurine + 5-Phospho-alpha-D-ribose 1-diphosphate <=> 6-Methylthiopurine 5'-monophosphate ribonucleotide + Diphosphate (R08238, EC 2.4.2.8). Catalysed by hypoxanthine phosphoribosyltransferase: hpt (ACNQFZ_11025).
* Mercaptopurine (INN) => 6-Thioinosine-5'-monophosphate. 6-Mercaptopurine + 5-Phospho-alpha-D-ribose 1-diphosphate <=> 6-Thioinosine-5'-monophosphate + Diphosphate (R08237, EC 2.4.2.8). Catalysed by hypoxanthine phosphoribosyltransferase: hpt.
* 6-Thioxanthine 5'-monophosphate => 6-Thioguanosine monophosphate. 6-Thioxanthine 5'-monophosphate + ATP + L-Glutamine + H2O <=> 6-Thioguanosine monophosphate + AMP + Diphosphate + L-Glutamate (R08244, EC 6.3.5.2). Catalysed by GMP synthase (glutamine-hydrolysing): guaA (ACNQFZ_09060).
* Tioguanine (INN) => 6-Thioguanosine monophosphate. Thioguanine + 5-Phospho-alpha-D-ribose 1-diphosphate <=> 6-Thioguanosine monophosphate + Diphosphate (R08245, EC 2.4.2.8). Catalysed by hypoxanthine phosphoribosyltransferase: hpt.
